Organism: Durio zibethinus
Source: MapMan bin assignment (PLAZA 5.0)

Genes assigned to this bin (10):
Duzib068G1109, Duzib084G0852, Duzib133G1385, Duzib138G0774, Duzib205G1741, Duzib251G0152, Duzib251G0308, Duzib251G0348, Duzib268G0096, Duzib268G0465

MapMan bin: Cell wall organisation > pectin > rhamnogalacturonan I > biosynthesis > rhamnosyltransferase
Identifier: 21.3.2.1.1
Parent bin: Cell wall organisation > pectin > rhamnogalacturonan I > biosynthesis
